L-arginine biosynthesis in Nitrosarchaeum koreense MY1

Class: Amino-acid biosynthesis. Proteins placed by automatic annotation (unreviewed entries).

Sub-pathway: carbamoyl phosphate from bicarbonate
Step 1 of 1: carbamoyl-phosphate synthase (glutamine-hydrolyzing) (EC 6.3.5.5); carbamoyl-phosphate synthase (ammonia) (EC 6.3.4.16). Genes: MY1_1252 (F9CXK8)
  hydrogencarbonate + L-glutamine + 2 ATP + H2O = carbamoyl phosphate + L-glutamate + 2 ADP + phosphate + 2 H(+) [RHEA:18633]
  hydrogencarbonate + NH4(+) + 2 ATP = carbamoyl phosphate + 2 ADP + phosphate + 2 H(+) [RHEA:18029]

Sub-pathway: L-arginine from L-ornithine and carbamoyl phosphate
Step 2 of 3: argininosuccinate synthase (EC 6.3.4.5). Genes: argG (MY1_1440, F9CZ38)
  L-citrulline + L-aspartate + ATP = 2-(N(omega)-L-arginino)succinate + AMP + diphosphate + H(+) [RHEA:10932]
Step 3 of 3: argininosuccinate lyase (EC 4.3.2.1). Genes: argH (MY1_0213, F9CTY9)
  2-(N(omega)-L-arginino)succinate = fumarate + L-arginine [RHEA:24020]

Not placed at a step:
Member: [amino group carrier protein]-gamma-(L-lysyl)-L-glutamate aminotransferase (EC 2.6.1.118); [amino-group carrier protein]-gamma-(L-ornithyl)-L-glutamate aminotransferase (EC 2.6.1.124). Genes: lysJ (MY1_1445, F9CZ43)
  [amino-group carrier protein]-C-terminal-gamma-(L-lysyl)-L-glutamate + 2-oxoglutarate = [amino-group carrier protein]-C-terminal-N-(1-carboxy-5-oxopentan-1-yl)-L-glutamine + L-glutamate [RHEA:41952]
  [amino-group carrier protein]-C-terminal-gamma-(L-ornithyl)-L-glutamate + 2-oxoglutarate = [amino-group carrier protein]-C-terminal-gamma-(L-glutamyl-5-semialdehyde)-L-glutamate + L-glutamate [RHEA:52672]
Member: [amino group carrier protein]-lysine hydrolase (EC 3.5.1.130); [amino group carrier protein]-ornithine hydrolase (EC 3.5.1.132). Genes: lysK (MY1_1450, F9CZ48)
  [amino-group carrier protein]-C-terminal-gamma-(L-lysyl)-L-glutamate + H2O = [amino-group carrier protein]-C-terminal-L-glutamate + L-lysine [RHEA:48684]
  [amino-group carrier protein]-C-terminal-gamma-(L-ornithyl)-L-glutamate + H2O = [amino-group carrier protein]-C-terminal-L-glutamate + L-ornithine [RHEA:52676]
Member: [amino-group carrier protein]-L-glutamate 6-kinase (EC 2.7.2.19); [amino-group carrier protein]-L-2-aminoadipate 6-kinase (EC 2.7.2.17). Genes: lysZ (MY1_1444, F9CZ42)
  [amino-group carrier protein]-C-terminal-gamma-(L-glutamyl)-L-glutamate + ATP = [amino-group carrier protein]-C-terminal-gamma-(5-phospho-L-glutamyl)-L-glutamate + ADP [RHEA:52632]
  [amino-group carrier protein]-C-terminal-N-(1,4-dicarboxybutan-1-yl)-L-glutamine + ATP = [amino-group carrier protein]-C-terminal-N-(1-carboxy-5-phosphooxy-5-oxopentan-1-yl)-L-glutamine + ADP [RHEA:41944]
Member: [amino-group carrier protein]-5-phospho-L-glutamate reductase (EC 1.2.1.106); [amino-group carrier protein]-6-phospho-L-2-aminoadipate reductase (EC 1.2.1.103). Genes: lysY (MY1_1443, F9CZ41)
  [amino-group carrier protein]-C-terminal-gamma-(L-glutamyl-5-semialdehyde)-L-glutamate + phosphate + NADP(+) = [amino-group carrier protein]-C-terminal-gamma-(5-phospho-L-glutamyl)-L-glutamate + NADPH + H(+) [RHEA:52668]
  [amino-group carrier protein]-C-terminal-N-(1-carboxy-5-oxopentan-1-yl)-L-glutamine + phosphate + NADP(+) = [amino-group carrier protein]-C-terminal-N-(1-carboxy-5-phosphooxy-5-oxopentan-1-yl)-L-glutamine + NADPH + H(+) [RHEA:41948]
